Organism: Zea mays
Source: MapMan bin assignment (MapMan store resource 537)

Genes assigned to this bin (167):
LOC103643278, LOC100282313, LOC103643271, LOC103625936, Zm00001d031515, LOC103650675, LOC100192609, LOC100502241, LOC100273738, LOC103644077, LOC103642827, LOC100384404, LOC103635916, LOC732760, LOC103647248, LOC100272675, LOC100384300, LOC100285289, LOC100125635, Zm00001d009090, LOC541755, LOC100216895, LOC100272446, LOC542612, LOC103638687,
Zm00001d002750, LOC100381651, LOC100857076, LOC103632739, LOC100384270, LOC103642011, LOC541758, LOC100037740, LOC100384757, LOC100274206, LOC100280710, LOC100279555, LOC542488, LOC103629636, LOC100381481, LOC100282111, LOC103643927, LOC103637431, LOC100272412, LOC103651451, LOC100193234, LOC100191533, LOC100285081, LOC109939901, LOC541730,
LOC103653781, LOC103643223, LOC103647446, LOC109943270, LOC109939245, LOC100193483, LOC100501819, LOC100101512, LOC103653470, LOC103638690, LOC541757, LOC100272454, LOC100272967, LOC541726, Zm00001d009184, LOC541732, LOC100193481, LOC103644185, LOC100282078, LOC541728, LOC100285029, LOC103630259, LOC100283401, LOC100382484, LOC100273260,
LOC103629226, LOC103630174, LOC100193529, LOC100037768, LOC100384616, LOC103638691, Zm00001d040428, LOC541734, LOC100279834, LOC100285675, LOC541743, LOC100281240, LOC103634535, LOC103625811, LOC100281063, LOC100382234, LOC100502222, LOC100384664, LOC103636205, LOC732799, LOC100272313, LOC103654460, LOC103640681, LOC100193925, LOC103628080,
LOC541733, LOC103627833, LOC100285488, LOC103635051, LOC541753, LOC100194394, Zm00001d023284, LOC103643621, LOC100272429, LOC100273393, LOC100382333, LOC103651761, LOC109944008, LOC541754, LOC541761, LOC103632719, LOC103636189, LOC100283510, LOC103651344, LOC100101513, LOC100304070, LOC100381853, LOC100273887, LOC103630256, LOC100037746,
LOC541729, LOC103641342, LOC100279722, LOC100285212, LOC100191731, LOC100284969, LOC541744, LOC100101510, LOC100284100, LOC103654188, LOC100285825, LOC100192750, LOC100274036, LOC100382063, LOC100272853, LOC103629377, LOC103650011, LOC100382127, LOC541747, LOC100272660, LOC103631701, LOC100383604, LOC100382779, LOC541969, LOC100193196,
LOC103647152, LOC100383835, LOC100273858, LOC109941477, LOC100285651, LOC100501299, LOC115100998, LOC100384181, LOC100272451, LOC103638172, LOC542611, LOC103626929, LOC103646361, LOC100282932, LOC100382901, LOC100193638, LOC103632720

MapMan bin: RNA biosynthesis > transcriptional regulation > MYB  transcription factor superfamily > transcription factor (MYB)
Identifier: 15.5.2.1
Parent bin: RNA biosynthesis > transcriptional regulation > MYB  transcription factor superfamily
